AGORA2 Staphylococcus succinus subsp succinus DSM 14617: NAD metabolism
Organism: Staphylococcus succinus subsp succinus DSM 14617
14 reactions and 9 genes.

1. L-aspartate oxidase (ASPO1), EC 1.4.3.16
   L-aspartate + H2O + O2 → Hydrogen peroxide + Ammonium + Oxaloacetate  (cytosol)
   Genes: AA913_RS10345

2. L-aspartate oxidase (ASPO5), EC 1.4.3.16
   L-aspartate + Fumarate → H+ + Iminoaspartate + Succinate  (cytosol)

3. quinolinate synthase (QULNS), EC 4.1.99.-
   Dihydroxyacetone phosphate + Iminoaspartate → 2 H2O + phosphate + quinolinate(2-)  (cytosol)
   Genes: AA913_RS10335

4. Nicotinate-Nucleotide Diphosphorylase (Carboxylating) (NNDPR), EC 2.4.2.19
   2 H+ + 5-Phospho-alpha-D-ribose 1-diphosphate + quinolinate(2-) → CO2 + Nicotinate D-ribonucleotide + Diphosphate  (cytosol)
   Genes: AA913_RS10340

5. Nicotinate-Nucleotide Adenylyltransferase (NNATr), EC 2.7.7.1, 2.7.7.18
   ATP + H+ + Nicotinate D-ribonucleotide → Deamino-NAD+ + Diphosphate  (cytosol)
   Genes: AA913_RS05135

6. NAD synthase (nh3) (NADS1), EC 6.3.1.5, 6.3.5.1
   ATP + Deamino-NAD+ + Ammonium → AMP + H+ + NAD+ + Diphosphate  (cytosol)
   Genes: AA913_RS11975

7. Nicotinate-nucleotide dimethylbenzimidazole phosphoribosyltransferase (NNDMBRT), EC 2.4.2.21
   5,6-Dimethylbenzimidazole + Nicotinate D-ribonucleotide → N1-(5-Phospho-alpha-D-ribosyl)-5,6-dimethylbenzimidazole + H+ + Nicotinate  (cytosol)

8. NAPRTase (NAPRT), EC 2.4.2.11
   H+ + Nicotinate + 5-Phospho-alpha-D-ribose 1-diphosphate → Nicotinate D-ribonucleotide + Diphosphate  (cytosol)
   Genes: AA913_RS11980

9. nucleotide phosphatase (NP1_r), EC 2.4.2.1
   H+ + Nicotinate + alpha-D-Ribose 1-phosphate ⇌ Nicotinate D-ribonucleoside + phosphate  (cytosol)
   Genes: AA913_RS11580

10. L-aspartate oxidase (ASPO6), EC 1.4.3.16
   L-aspartate + O2 → Hydrogen peroxide + H+ + Iminoaspartate  (cytosol)
   Genes: AA913_RS10345

11. NAD Kinase (NADK), EC 2.7.1.23
   ATP + NAD+ → ADP + H+ + NADP+  (cytosol)
   Genes: AA913_RS09205

12. NAD kinase (dTTP) (NADK2), EC 2.7.1.23
   dTTP + NAD+ → dTDP + H+ + NADP+  (cytosol)
   Genes: AA913_RS09205

13. Purine-Nucleoside Phosphorylase (PNP), EC 2.4.2.-, 2.4.2.1
   phosphate + N-Ribosylnicotinamide ⇌ H+ + Nicotinamide + alpha-D-Ribose 1-phosphate  (cytosol)
   Genes: AA913_RS11580

14. nicotinamidase (NNAM), EC 3.5.1.19
   H2O + Nicotinamide → Nicotinate + Ammonium  (cytosol)
   Genes: AA913_RS10250

Genes: AA913_RS10345, AA913_RS09205, AA913_RS11975, AA913_RS11980, AA913_RS10250, AA913_RS05135, AA913_RS10340, AA913_RS11580, AA913_RS10335